Protoporphyrin-IX biosynthesis in Sinocyclocheilus anshuiensis

Class: Porphyrin-containing compound metabolism. Proteins placed by automatic annotation (unreviewed entries).

Sub-pathway: 5-aminolevulinate from glycine
Step 1 of 1: 5-aminolevulinate synthase (EC 2.3.1.37). Genes: alas2 (A0A671K060), alas1 (A0A671PPW0), ENSSANG00000033866.1 (A0A671Q8I2)
  succinyl-CoA + glycine + H(+) = 5-aminolevulinate + CO2 + CoA [RHEA:12921]

Sub-pathway: coproporphyrinogen-III from 5-aminolevulinate
Step 1 of 4: porphobilinogen synthase (EC 4.2.1.24). Genes: LOC107697986 (A0A671S3F2), alad (A0A671SW86)
  2 5-aminolevulinate = porphobilinogen + 2 H2O + H(+) [RHEA:24064]
Step 2 of 4: hydroxymethylbilane synthase (EC 2.5.1.61). Genes: ENSSANG00000011553.1 (A0A671LSQ0), hmbsa (A0A671QTE5), hmbsb (A0A671R813)
  4 porphobilinogen + H2O = hydroxymethylbilane + 4 NH4(+) [RHEA:13185]
Step 3 of 4: uroporphyrinogen-III synthase (EC 4.2.1.75). Genes: uros (A0A671Q9X3)
  hydroxymethylbilane = uroporphyrinogen III + H2O [RHEA:18965]
Step 4 of 4: uroporphyrinogen decarboxylase (EC 4.1.1.37). Genes: LOC107679325 (A0A671N0Z2)
  uroporphyrinogen III + 4 H(+) = coproporphyrinogen III + 4 CO2 [RHEA:19865]
  uroporphyrinogen I + 4 H(+) = coproporphyrinogen I + 4 CO2 [RHEA:31239]

Sub-pathway: protoporphyrinogen-IX from coproporphyrinogen-III (O2 route)
Step 1 of 1: coproporphyrinogen oxidase (EC 1.3.3.3). Genes: cpox (A0A671Q9U2)
  coproporphyrinogen III + O2 + 2 H(+) = protoporphyrinogen IX + 2 CO2 + 2 H2O [RHEA:18257]

Sub-pathway: protoporphyrin-IX from protoporphyrinogen-IX
Step 1 of 1: protoporphyrinogen oxidase (EC 1.3.3.4). Genes: ppox (A0A671LYN0)
  protoporphyrinogen IX + 3 O2 = protoporphyrin IX + 3 H2O2 [RHEA:25576]

Not placed at a step:
Other members. Genes: LOC107700480 (A0A671R183)
